RNA biosynthesis > RNA polymerase II-dependent transcription > transcription co-activation > TFIId complex > component TAF11
Chara braunii, MapMan bin assignment (PLAZA 5.0)

Identifier: 15.3.4.2.7
Parent bin: RNA biosynthesis > RNA polymerase II-dependent transcription > transcription co-activation > TFIId complex

Genes assigned to this bin (1):
- CBR_g22400
